AGORA2 Lachnospiraceae nov ERR1022272: Glyoxylate and dicarboxylate metabolism
Organism: Lachnospiraceae nov ERR1022272
3 reactions and 7 genes.
Reactions are grouped by the subsystem they have in other AGORA2 strains.

1. lacaldehyde reductase (S-propane-1,2-diol forming), EC 1.1.1.77
   H+ + (S)-lactaldehyde + NADH ⇌ (S)-propane-1,2-diol + NAD+  (cytoplasm)
   Genes: ERR1022272.contigs.RAST.CDS.2111

2. Phosphoglycolate Phosphatase, EC 3.1.3.18
   2-phosphonatoglycolate(3-) + H2O → glycolate + phosphate  (cytoplasm)
   Genes: ERR1022272.contigs.RAST.CDS.3325 or ERR1022272.contigs.RAST.CDS.1352

3. L(+)-tartrate dehydratase, EC 4.2.1.32
   L-tartrate → H2O + Oxaloacetate  (cytoplasm)
   Genes: ERR1022272.contigs.RAST.CDS.1217 or ERR1022272.contigs.RAST.CDS.832 or ERR1022272.contigs.RAST.CDS.1216 or ERR1022272.contigs.RAST.CDS.833